Cellular respiration > glycolysis > methylglyoxal degradation > D-lactate dehydrogenase
Triticum dicoccoides, MapMan bin assignment (PLAZA 5.0)

Identifier: 2.1.2.4
Parent bin: Cellular respiration > glycolysis > methylglyoxal degradation

Genes assigned to this bin (4):
LOC119314442 TRIDC6BG062000 TRIDC2AG034100 TRIDC2BG037810
